Tetrahydrofolate biosynthesis in Geosporobacter subterraneus DSM 17957

Class: Cofactor biosynthesis. Proteins placed by automatic annotation (unreviewed entries).

Sub-pathway: 2-amino-4-hydroxy-6-hydroxymethyl-7,8-dihydropteridine diphosphate from 7,8-dihydroneopterin triphosphate
Step 3 of 4: dihydroneopterin aldolase (EC 4.1.2.25). Genes: SAMN02745975_01458 (A0A1M6H6L6)
  7,8-dihydroneopterin = 6-hydroxymethyl-7,8-dihydropterin + glycolaldehyde [RHEA:10540]
Step 4 of 4: 2-amino-4-hydroxy-6-hydroxymethyldihydropteridine diphosphokinase (EC 2.7.6.3). Genes: SAMN02745975_01459 (A0A1M6H6J5)
  6-hydroxymethyl-7,8-dihydropterin + ATP = (7,8-dihydropterin-6-yl)methyl diphosphate + AMP + H(+) [RHEA:11412]

Sub-pathway: 7,8-dihydrofolate from 2-amino-4-hydroxy-6-hydroxymethyl-7,8-dihydropteridine diphosphate and 4-aminobenzoate
Step 1 of 2: dihydropteroate synthase (EC 2.5.1.15). Genes: SAMN02745975_01457 (A0A1M6H692)
  (7,8-dihydropterin-6-yl)methyl diphosphate + 4-aminobenzoate = 7,8-dihydropteroate + diphosphate [RHEA:19949]
